# Photosynthesis > photophosphorylation > chlororespiration > non-heme diiron quinol oxidase (PTOX)

Organism: Ananas comosus
Source: MapMan bin assignment (PLAZA 5.0)

Genes assigned to this bin (1):
- Aco018942

Identifier: 1.1.8.2
Parent bin: Photosynthesis > photophosphorylation > chlororespiration
